Organism: Phytohabitans suffuscus. Proteins placed by automatic annotation (unreviewed entries).

Sub-pathway: (S)-tetrahydrodipicolinate from L-aspartate
Step 1 of 4: aspartate kinase (EC 2.7.2.4). Genes: ask (Psuf_020480, A0A6F8YF34), Psuf_030240 (A0A6F8YIE2), lysC (Psuf_091160, A0A6F8Z0M8)
  L-aspartate + ATP = 4-phospho-L-aspartate + ADP [RHEA:23776]
Step 2 of 4: aspartate-semialdehyde dehydrogenase (EC 1.2.1.11). Genes: asd_1 (Psuf_030230, A0A6F8YHZ7), asd_2 (Psuf_089350, A0A6F8YZV4)
  L-aspartate 4-semialdehyde + phosphate + NADP(+) = 4-phospho-L-aspartate + NADPH + H(+) [RHEA:24284]
Step 3 of 4: 4-hydroxy-tetrahydrodipicolinate synthase (EC 4.3.3.7). Genes: dapA2 (Psuf_050430, A0A6F8YNN5), dapA_1 (Psuf_055550, A0A6F8YQ54)
  L-aspartate 4-semialdehyde + pyruvate = (2S,4S)-4-hydroxy-2,3,4,5-tetrahydrodipicolinate + H2O + H(+) [RHEA:34171]
Step 4 of 4: 4-hydroxy-tetrahydrodipicolinate reductase (EC 1.17.1.8). Genes: dapB (Psuf_050220, A0A6F8YNS7)
  (S)-2,3,4,5-tetrahydrodipicolinate + NAD(+) + H2O = (2S,4S)-4-hydroxy-2,3,4,5-tetrahydrodipicolinate + NADH + H(+) [RHEA:35323]
  (S)-2,3,4,5-tetrahydrodipicolinate + NADP(+) + H2O = (2S,4S)-4-hydroxy-2,3,4,5-tetrahydrodipicolinate + NADPH + H(+) [RHEA:35331]

Sub-pathway: LL-2,6-diaminopimelate from (S)-tetrahydrodipicolinate (succinylase route)
Step 1 of 3: 2,3,4,5-tetrahydropyridine-2,6-dicarboxylate N-succinyltransferase (EC 2.3.1.117). Genes: dapD (Psuf_024630, A0A6F8YGE8)
  (S)-2,3,4,5-tetrahydrodipicolinate + succinyl-CoA + H2O = (S)-2-succinylamino-6-oxoheptanedioate + CoA [RHEA:17325]
Step 3 of 3: succinyl-diaminopimelate desuccinylase (EC 3.5.1.18). Genes: Psuf_059950 (A0A6F8YRF2)
  N-succinyl-(2S,6S)-2,6-diaminopimelate + H2O = (2S,6S)-2,6-diaminopimelate + succinate [RHEA:22608]

Sub-pathway: DL-2,6-diaminopimelate from LL-2,6-diaminopimelate
Step 1 of 1: diaminopimelate epimerase (EC 5.1.1.7). Genes: dapF (Psuf_051190, A0A6F8YP37)
  (2S,6S)-2,6-diaminopimelate = meso-2,6-diaminopimelate [RHEA:15393]

Sub-pathway: L-lysine from DL-2,6-diaminopimelate
Step 1 of 1: diaminopimelate decarboxylase (EC 4.1.1.20). Genes: lysA (Psuf_019930, A0A6F8YF37)
  meso-2,6-diaminopimelate + H(+) = L-lysine + CO2 [RHEA:15101]

Pathway: L-lysine biosynthesis via DAP pathway (amino-acid biosynthesis) in Phytohabitans suffuscus.
